Organism: Miscanthus sinensis
Source: MsinensisCyc enzyme list, placed on PMN pathways by enzyme name (computationally predicted pathway/genome database)

Reaction steps:
1. (2S)-eriodictyol + a reduced [NADPH-hemoprotein reductase] + dioxygen + H+ => 2-hydroxyeriodictyol + an oxidized [NADPH-hemoprotein reductase] + H2O (EC 1.14.14.162)
   no enzyme is linked to this step in the database
2. 2-hydroxyeriodictyol <=> 1-(3,4-dihydroxyphenyl)-3-(2,4,6-trihydroxyphenyl)propane-1,3-dione + H+ (spontaneous)
3. UDP-α-D-glucose + 1-(3,4-dihydroxyphenyl)-3-(2,4,6-trihydroxyphenyl)propane-1,3-dione => 1-(3,4-dihydroxyphenyl)-3-(3-C-glucosyl-2,4,6-trihydroxyphenyl)propane-1,3-dione + UDP + H+ (EC 2.4.1.360)
   enzyme: 1-(3,4-dihydroxyphenyl)-3-(2,4,6-trihydroxyphenyl)propane-1,3-dione 3-C-glucosyltransferase, encoded by Misin18G134800, Misin19G127000, Misin19G126200, Misin19G126600, MisinT492800, Misin07G184500
4. 1-(3,4-dihydroxyphenyl)-3-(3-C-glucosyl-2,4,6-trihydroxyphenyl)propane-1,3-dione => isoorientin + H2O (EC 4.2.1.M14)
   no enzyme is linked to this step in the database
5. 1-(3,4-dihydroxyphenyl)-3-(3-C-glucosyl-2,4,6-trihydroxyphenyl)propane-1,3-dione => orientin + H2O (EC 4.2.1.M14)
   no enzyme is linked to this step in the database
   follows step 3

Genes (6): Misin18G134800, Misin19G127000, Misin19G126200, Misin19G126600, MisinT492800, Misin07G184500

The pathway described above is: eriodictyol C-glucosylation

Identifier: PWY-7188
Synonyms: eriodictyol C-glucosylation
Pathway class: Flavone Biosynthesis
Linked pathways: (2S)-eriodictyol -> luteolin biosynthesis
Expected taxonomic range: Viridiplantae
Expected taxonomic range: Viridiplantae
References: PMID 17404902, 1824129, 16651765, 12026171, 11172671, 20647377, 19411659, 16494903

Summary (from the reference record of this pathway):
C-glycosides are widespread in the plant kingdom and have been shown to occur in at least 20 families of angiosperms. Moreover, they have also been found in insects and microbes [PMID 17404902] and are attributed to a broad range of biological activities. They act as antioxidants [PMID 1824129], show antimicrobial activity [PMID 16651765], facilitate mycorrhizal symbioses [PMID 12026171], screen and protect from UV and are valuable agents in preventing lipoprotein oxidation and cancer development [PMID 11172671] in humans. C-glycosideflavonoids represent the largest group of C-glycosides and are especially dominant in cereals such as maize, wheat and rice [PMID 17404902]. The special attachment of the aglycone directly to the C1 of the pyranose ring of a sugar confers high structural stability to the C-glycosides which even withstand acidic treatment. The pathway has been shown to proceed via 2-hydroxyflavanone precursors. This first committed reaction of the pathway is catalyzed by a flavanone 2-hydroxylase which hydoxylates the corresponding flavanones [PMID 20647377]. The C-glycosyltransferase only acts on the open form of the 2-hydroxyflavanones, i.e. dibenzoylmethane tautomers which are subsequently glycosylated in either the 6C or 8C position of the A ring [PMID 19411659]. In vitro experiments showed that upon acidic treatment the 2-hydroxyflavanone glucosides were dehydrated to the corresponding flavones forming a mixture of 6C and 8C-glycosylflavones. However, in planta experiments demonstrated the existence of a C-glycosylflavanone dehydratase which preferentially catalyzed the formation of 6C-glycosylflavones [PMID 19411659]. C-glycosylflavones extracted from rice revealed a pattern of β-D-glucose attached to 6C and β-D-arabinopyranose attached to 8C of the A-ring whereas in wheat the pattern was β-D-glucose in 6C and β-D-xylopyranose in the 8C position [PMID 16494903]. To date the characterized C-glycosyltransferases only act on UDP-α-D-glucose in vitro [PMID 19411659] and the question whether or not one or more C-glycosyltransferases are involved in the pathway remains to be shown. Besides orientin and isoorientin various other C-glycosylflavones in cereals are produced from either (2S)-naringenin (see C-glycosylflavone biosynthesis I) or (2S)-pinocembrin (see C-glycosylflavone biosynthesis III).
